# RNA processing > ribonuclease activities > RNA-dependent RNase P complex > component RPP14/POP5

Organism: Vanilla planifolia
Source: MapMan bin assignment (PLAZA 5.0)

Genes assigned to this bin (1):
- HPP92_023794

Identifier: 16.6.3.5
Parent bin: RNA processing > ribonuclease activities > RNA-dependent RNase P complex
